Predicted complex PRKAR1B-ZNF623
Organism: Homo sapiens
Complex Portal accession: CPX-19700

Components:
- ZNF623 (Zinc finger protein 623, UniProt O75123)
- PRKAR1B (cAMP-dependent protein kinase type I-beta regulatory subunit, UniProt P31321)

hu.MAP: huMAP3_00274.1
Evidence: machine learning method evidence used in automatic assertion (ECO:0008004)